Organism: Corchorus olitorius. Proteins placed by automatic annotation (unreviewed entries).

Sub-pathway: CDP-diacylglycerol from sn-glycerol 3-phosphate
Step 2 of 3: 1-acylglycerol-3-phosphate O-acyltransferase (EC 2.3.1.51). Genes: COLO4_26378 (A0A1R3HXS6), COLO4_24887 (A0A1R3I5Y3), COLO4_24886 (A0A1R3I663)
  a 1-acyl-sn-glycero-3-phosphate + an acyl-CoA = a 1,2-diacyl-sn-glycero-3-phosphate + CoA [RHEA:19709]
Step 3 of 3: phosphatidate cytidylyltransferase (EC 2.7.7.41). Genes: COLO4_31873 (A0A1R3H3F2), COLO4_12491 (A0A1R3K0M3), COLO4_09734 (A0A1R3KB45)
  a 1,2-diacyl-sn-glycero-3-phosphate + CTP + H(+) = a CDP-1,2-diacyl-sn-glycerol + diphosphate [RHEA:16229]

Not placed at a step:
Other members. Genes: COLO4_16939 (A0A1R3JEX6), COLO4_05791 (A0A1R3KPV1), COLO4_05792 (A0A1R3KPY4)

Pathway: CDP-diacylglycerol biosynthesis (phospholipid metabolism) in Corchorus olitorius.
